Isopentenyl diphosphate biosynthesis via mevalonate pathway in Tetrahymena thermophila SB210

Class: Isoprenoid biosynthesis. Proteins placed by automatic annotation (unreviewed entries).

Sub-pathway: isopentenyl diphosphate from (R)-mevalonate
Step 1 of 3: mevalonate kinase (EC 2.7.1.36). Genes: TTHERM_00637680 (Q22HD5)
  (R)-mevalonate + ATP = (R)-5-phosphomevalonate + ADP + H(+) [RHEA:17065]
